Isopentenyl diphosphate biosynthesis via DXP pathway in Azospirillum lipoferum 4B

Class: Isoprenoid biosynthesis. Proteins placed by automatic annotation (unreviewed entries).

Sub-pathway: isopentenyl diphosphate from 1-deoxy-D-xylulose 5-phosphate
Step 1 of 6: 1-deoxy-D-xylulose-5-phosphate reductoisomerase (EC 1.1.1.267). Genes: dxr (AZOLI_1076, G7Z4L9)
  2-C-methyl-D-erythritol 4-phosphate + NADP(+) = 1-deoxy-D-xylulose 5-phosphate + NADPH + H(+) [RHEA:13717]
Step 3 of 6: 4-(cytidine 5'-diphospho)-2-C-methyl-D-erythritol kinase (EC 2.7.1.148). Genes: ispE (AZOLI_p50218, G7ZHX7)
  4-CDP-2-C-methyl-D-erythritol + ATP = 4-CDP-2-C-methyl-D-erythritol 2-phosphate + ADP + H(+) [RHEA:18437]
Step 4 of 6: 2-C-methyl-D-erythritol 2,4-cyclodiphosphate synthase (EC 4.6.1.12); 2-C-methyl-D-erythritol 4-phosphate cytidylyltransferase (EC 2.7.7.60). Genes: ispDF (AZOLI_1339, G7Z6S9)
  4-CDP-2-C-methyl-D-erythritol 2-phosphate = 2-C-methyl-D-erythritol 2,4-cyclic diphosphate + CMP [RHEA:23864]
  2-C-methyl-D-erythritol 4-phosphate + CTP + H(+) = 4-CDP-2-C-methyl-D-erythritol + diphosphate [RHEA:13429]
Step 5 of 6: (E)-4-hydroxy-3-methylbut-2-enyl-diphosphate synthase (flavodoxin) (EC 1.17.7.3). Genes: ispG (AZOLI_2859, G7Z6J8)
  (2E)-4-hydroxy-3-methylbut-2-enyl diphosphate + oxidized [flavodoxin] + H2O + 2 H(+) = 2-C-methyl-D-erythritol 2,4-cyclic diphosphate + reduced [flavodoxin] [RHEA:43604]
Step 6 of 6: 4-hydroxy-3-methylbut-2-enyl diphosphate reductase (EC 1.17.7.4). Genes: ispH (AZOLI_1245, G7Z6I0)
  dimethylallyl diphosphate + 2 oxidized [2Fe-2S]-[ferredoxin] + H2O = (2E)-4-hydroxy-3-methylbut-2-enyl diphosphate + 2 reduced [2Fe-2S]-[ferredoxin] + 2 H(+) [RHEA:24825]
  isopentenyl diphosphate + 2 oxidized [2Fe-2S]-[ferredoxin] + H2O = (2E)-4-hydroxy-3-methylbut-2-enyl diphosphate + 2 reduced [2Fe-2S]-[ferredoxin] + 2 H(+) [RHEA:24488]
